A KEGG organism pathway
Organism: Lottia gigantea (owl limpet) (Eukaryotes > Animals > other Protostomes > Mollusks)
Derived from the reference map by orthology, which does not show that the pathway is active here.

Reaction sequence 1:
1) [Protein]-L-serine => (Xyl)1 (Ser)1. UDP-D-xylose + [Protein]-L-serine <=> UDP + G00154 (R05925, EC 2.4.2.26). Catalysed by protein xylosyltransferase: LOTGIDRAFT_108419.
2) (Xyl)1 (Ser)1 => (Gal)1 (Xyl)1 (Ser)1. UDP-D-galactose + G00154 <=> UDP + G00155 (R05926, EC 2.4.1.133). Catalysed by xylosylprotein 4-beta-galactosyltransferase: LOTGIDRAFT_211278.
3) (Gal)1 (Xyl)1 (Ser)1 => (Gal)2 (Xyl)1 (Ser)1. UDP-D-galactose + G00155 <=> UDP + G00156 (R05927, EC 2.4.1.134). Catalysed by galactosylxylosylprotein 3-beta-galactosyltransferase: LOTGIDRAFT_125392.
4) (Gal)2 (Xyl)1 (Ser)1 => (Gal)2 (GlcA)1 (Xyl)1 (Ser)1. UDP-D-glucuronate + G00156 <=> UDP + G00157 (R05928, EC 2.4.1.135). Catalysed by galactosylgalactosylxylosylprotein 3-beta-glucuronosyltransferase 3: LOTGIDRAFT_138821.

Reaction sequence 2:
1) (Gal)2 (GlcA)1 (Xyl)1 (Ser)1 => (Gal)2 (GlcA)1 (GlcNAc)1 (Xyl)1 (Ser)1. UDP-N-acetyl-D-glucosamine + G00157 <=> UDP + G00162 (R05930, EC 2.4.1.223). Catalysed by alpha-1,4-N-acetylglucosaminyltransferase EXTL3: LOTGIDRAFT_137450.
2) (Gal)2 (GlcA)1 (GlcNAc)1 (Xyl)1 (Ser)1 => (Gal)2 (GlcA)2 (GlcNAc)1 (Xyl)1 (Ser)1. UDP-D-glucuronate + G00162 <=> UDP + G00163 (R05935, EC 2.4.1.225). Catalysed by glucuronyl/N-acetylglucosaminyl transferase EXT1: LOTGIDRAFT_199269; glucuronyl/N-acetylglucosaminyl transferase EXT2: LOTGIDRAFT_124977.
3) (Gal)2 (GlcA)2 (GlcNAc)1 (Xyl)1 (Ser)1 => (Gal)2 (GlcA)2 (GlcNAc)2 (Xyl)1 (Ser)1. UDP-N-acetyl-D-glucosamine + G00163 <=> UDP + G00164 (R05936, EC 2.4.1.224). Catalysed by alpha-1,4-N-acetylglucosaminyltransferase EXTL3: LOTGIDRAFT_137450.

Further reactions:
* G00164 + UDP-D-glucuronate <=> G00165 + UDP (R10138, EC 2.4.1.225). Catalysed by glucuronyl/N-acetylglucosaminyl transferase EXT1: LOTGIDRAFT_199269; glucuronyl/N-acetylglucosaminyl transferase EXT2: LOTGIDRAFT_124977.
* G00165 + UDP-N-acetyl-D-glucosamine <=> G13062 + UDP (R10139, EC 2.4.1.224). Catalysed by glucuronyl/N-acetylglucosaminyl transferase EXT1: LOTGIDRAFT_199269; glucuronyl/N-acetylglucosaminyl transferase EXT2: LOTGIDRAFT_124977.

Other genes on the map:
* LOTGIDRAFT_232790: hypothetical protein [K02577; EC 3.5.1.-, 2.8.2.8]
* LOTGIDRAFT_123168: hypothetical protein [K01793; EC 5.1.3.17]
* LOTGIDRAFT_175663: hypothetical protein [K02513; EC 2.8.2.-]
* LOTGIDRAFT_72154: hypothetical protein [K02514; EC 2.8.2.-]
* LOTGIDRAFT_73915: hypothetical protein [K02514; EC 2.8.2.-]
* LOTGIDRAFT_154557: hypothetical protein [K07809; EC 2.8.2.30]
* LOTGIDRAFT_177464: hypothetical protein [K07809; EC 2.8.2.30]
* LOTGIDRAFT_229255: hypothetical protein [K07809; EC 2.8.2.30]
* LOTGIDRAFT_118213: hypothetical protein [K08104; EC 2.8.2.23]
* LOTGIDRAFT_118397: hypothetical protein [K08104; EC 2.8.2.23]

Name of this pathway: Glycosaminoglycan biosynthesis - heparan sulfate / heparin - Lottia gigantea (owl limpet)
KEGG pathway lgi00534
Class: Metabolism > Glycan biosynthesis and metabolism

Modules complete in this genome:
* Glycosaminoglycan biosynthesis, linkage tetrasaccharide (M00057)
* Glycosaminoglycan biosynthesis, heparan sulfate backbone (M00059)
